Sulfur metabolism in Cellulomonas marina CGMCC 4 6945
Subsystem of EMBL GEMs Cellulomonas marina CGMCC 4 6945, a genome-scale metabolic model of Cellulomonas marina CGMCC 4 6945. It holds 5 reactions and 2 genes.
The model file names no subsystems; reactions are grouped by the subsystem or pathway that their identifiers have in BiGG, VMH, KEGG or MetaCyc, so a group may be only a fragment of its pathway.

- Reduced FMN + O2 + Taurine => Aminoacetaldehyde + FMN + H+ + H2O + Sulfite in the cytosol. FMNH2 dependent monooxygenase, encoded by WP_090033464.1.
- Aminoacetaldehyde + H2O + NAD+ => Glycine + 2 H+ + NADH in the cytosol. Aminoacetaldehyde oxidation, encoded by WP_090032602.1.
- 5 H+ + 3 NADPH + Sulfite => 3 H2O + Hydrogen sulfide + 3 NADP+ in the cytosol. Sulfite reductase (NADPH2) (EC 1.8.1.2), no gene assigned.
- 2 Reduced glutathione + Thiosulfate <=> Oxidized glutathione + Hydrogen sulfide + Sulfite in the cytosol. Thiosulfate Reductase (EC 2.8.1.3), no gene assigned.
- H2O + 3'-Phosphoadenylyl sulfate => 2 H+ + Adenosine 3',5'-bisphosphate + Sulfate in the cytosol. PAPSSH (EC 3.6.2.2), no gene assigned.

Genes: WP_090032602.1, WP_090033464.1